# Other glycan degradation - Macrosteles quadrilineatus (aster leafhopper)
KEGG pathway mqu00511
Organism: Macrosteles quadrilineatus (aster leafhopper) (Eukaryotes > Animals > Insects > other Insecta)
Genes are placed on KEGG's reference pathway by orthology. The organism may not use every step.
Class: Metabolism > Glycan biosynthesis and metabolism

[Genes]
128991790: beta-galactosidase-like isoform X1 [K12309; EC 3.2.1.23]
128991871: beta-galactosidase-like isoform X1 [K12309; EC 3.2.1.23]
128992191: beta-galactosidase-like isoform X1 [K12309; EC 3.2.1.23]
128982929: beta-hexosaminidase subunit alpha-like isoform X1 [K12373; EC 3.2.1.52]
128986714: chitooligosaccharidolytic beta-N-acetylglucosaminidase-like isoform X1 [K12373; EC 3.2.1.52]
128987409: chitooligosaccharidolytic beta-N-acetylglucosaminidase-like isoform X1 [K12373; EC 3.2.1.52]
Hexo2 (129003323): chitooligosaccharidolytic beta-N-acetylglucosaminidase [K12373; EC 3.2.1.52]
128983563: hexosaminidase D-like [K14459; EC 3.2.1.52]
128988067: hexosaminidase D-like [K14459; EC 3.2.1.52]
128993300: hexosaminidase D-like [K14459; EC 3.2.1.52]
129000877: hexosaminidase D-like [K14459; EC 3.2.1.52]
129001152: hexosaminidase D-like [K14459; EC 3.2.1.52]
129005223: probable beta-hexosaminidase fdl [K20730; EC 3.2.1.52]
alpha-Man-IIb (128991581): alpha-mannosidase 2 [K01191; EC 3.2.1.24]
LManII (128983197): lysosomal alpha-mannosidase isoform X1 [K12311; EC 3.2.1.24]
128986939: lysosomal alpha-mannosidase-like [K12311; EC 3.2.1.24]
beta-Man (128983669): beta-mannosidase isoform X1 [K01192; EC 3.2.1.25]
129003306: cytosolic endo-beta-N-acetylglucosaminidase-like [K01227; EC 3.2.1.96]
129004422: cytosolic endo-beta-N-acetylglucosaminidase-like isoform X1 [K01227; EC 3.2.1.96]
Fuca (128987751): alpha-L-fucosidase [K01206; EC 3.2.1.51]
128984799: N(4)-(Beta-N-acetylglucosaminyl)-L-asparaginase- like [K01444; EC 3.5.1.26]
129006002: N(4)-(Beta-N-acetylglucosaminyl)-L-asparaginase- like [K01444; EC 3.5.1.26]
128990161: putative glucosylceramidase 4 [K01201; EC 3.2.1.45]
128990162: putative glucosylceramidase 4 [K01201; EC 3.2.1.45]
128997084: lysosomal acid glucosylceramidase-like [K01201; EC 3.2.1.45]
128997408: lysosomal acid glucosylceramidase-like [K01201; EC 3.2.1.45]
129000595: putative glucosylceramidase 4 [K01201; EC 3.2.1.45]
129000615: putative glucosylceramidase 3 [K01201; EC 3.2.1.45]
128996540: non-lysosomal glucosylceramidase [K17108; EC 3.2.1.45]
